A KEGG organism pathway
Organism: Anser brachyrhynchus (Pink-footed goose)
The steps and any description are KEGG's general ones. This genome's genes are matched to them by orthology.
Only part of this genome's gene assignments is listed here.

[Reactions]
Acetate <=> Acetyl-CoA. ATP + Acetate + CoA <=> AMP + Diphosphate + Acetyl-CoA (R00235, EC 6.2.1.1). Catalysed by acetyl-CoA synthetase: ACSS2 (308178846), ACSS1 (308191813).
Glycerone => Glycerone phosphate. ATP + Glycerone <=> ADP + Glycerone phosphate (R01011, EC 2.7.1.29). Catalysed by triose/dihydroxyacetone kinase / FAD-AMP lyase (cyclizing): TKFC (308196242).
Glycerone phosphate <=> D-Fructose 1,6-bisphosphate. D-Fructose 1,6-bisphosphate <=> Glycerone phosphate + D-Glyceraldehyde 3-phosphate (R01068, EC 4.1.2.13). Catalysed by fructose-bisphosphate aldolase, class I: ALDOC (308180866), ALDOB (308185379), ALDOA (308187293).
D-Fructose 6-phosphate => D-Fructose 1,6-bisphosphate. ATP + D-Fructose 6-phosphate <=> ADP + D-Fructose 1,6-bisphosphate (R00756, EC 2.7.1.11). Catalysed by 6-phosphofructokinase 1: PFKM (308184171), PFKP (308189268), PFKL (308199464).
O-Phospho-L-serine => L-Serine. O-Phospho-L-serine + H2O <=> L-Serine + Orthophosphate (R00582, EC 3.1.3.3). Catalysed by phosphoserine phosphatase: PSPH (308180973).
2-Phospho-D-glycerate <=> 3-Phospho-D-glycerate (R01518, EC 5.4.2.11). Catalysed by 2,3-bisphosphoglycerate-dependent phosphoglycerate mutase: PGAM1 (308197030).

Name of this pathway: Methane metabolism - Anser brachyrhynchus (Pink-footed goose)
KEGG pathway abrc00680
Class: Metabolism > Energy metabolism
